One subsystem of EMBL GEMs Weissella kandleri DSM 20593, a genome-scale metabolic model of Weissella kandleri DSM 20593: 4 reactions and 2 genes.
The model file names no subsystems; reactions are grouped by the subsystem or pathway that their identifiers have in BiGG, VMH, KEGG or MetaCyc, so a group may be only a fragment of its pathway.

1. Nicotinamide ribonucleotide phosphohydrolase, EC 3.1.3.5
   H2O + NMN → Phosphate + N Ribosylnicotinamide C11H15N2O5  (cytosol)
   Genes: WP_057755909.1

2. Purine nucleoside phosphorylase, EC 2.4.2.1
   Phosphate + N Ribosylnicotinamide C11H15N2O5 ⇌ H+ + Nicotinamide + Alpha-D-Ribose 1-phosphate  (cytosol)
   Genes: WP_057755566.1

3. Nucleotide phosphatase, EC 2.4.2.1
   H+ + Nicotinate + Alpha-D-Ribose 1-phosphate → Phosphate + Nicotinate D-ribonucleoside  (cytosol)

4. Nicotinate D-ribonucleotide synthase (ATP), EC 2.7.1.173
   ATP + Nicotinate D-ribonucleoside → ADP + H+ + Nicotinate D-ribonucleotide  (cytosol)
   Genes: WP_057755909.1

Subsystem: NAD Metabolism